Poly-(R)-3-hydroxybutanoate biosynthesis in Haloglomus irregulare

Class: Biopolymer metabolism. Proteins placed by automatic annotation (unreviewed entries).

Other members. Genes: DP107_07635 (A0A554NBR4), DP107_07630 (A0A554NBT5)
